Redox homeostasis > thiol-based redox regulation > thioredoxin activities > nucleoredoxin
Lotus japonicus, MapMan bin assignment (PLAZA 5.0)

Identifier: 10.4.3.8
Parent bin: Redox homeostasis > thiol-based redox regulation > thioredoxin activities

Genes assigned to this bin (3):
- Lj1g0012625
- Lj1g0020852
- Lj4g0007399
